Amino acid metabolism > biosynthesis > shikimate family > tryptophan > anthranilate synthase heterodimer
Daucus carota, MapMan bin assignment (PLAZA 5.0)

Identifier: 4.1.5.3.1
Parent bin: Amino acid metabolism > biosynthesis > shikimate family > tryptophan
Child terms with annotated genes: Amino acid metabolism > biosynthesis > shikimate family > tryptophan > anthranilate synthase heterodimer > subunit alpha (3)

Amino acid metabolism > biosynthesis > shikimate family > tryptophan > anthranilate synthase heterodimer > subunit alpha (3):
DCAR_011801, DCAR_018955, DCAR_018957
